(S)-allantoin degradation in Veronia nyctiphanis

Class: Nitrogen metabolism. Proteins placed by automatic annotation (unreviewed entries).

Sub-pathway: (S)-ureidoglycolate from allantoate (aminidohydrolase route)
Step 1 of 1: allantoicase (EC 3.5.3.4). Genes: alc (CS022_15760, A0A4Q0YN87)
  allantoate + H2O = (S)-ureidoglycolate + urea [RHEA:11016]
